Pathway: Lysine biosynthesis - Nocardiopsis exhalans
KEGG pathway nex00300
Organism: Nocardiopsis exhalans (Prokaryotes > Bacteria > Actinomycetota > Nocardiopsis)
Projected from a reference pathway through KEGG orthologs, so not all of it need apply to this organism.
Class: Metabolism > Amino acid metabolism

[Lysine biosynthesis, succinyl-DAP pathway, aspartate => lysine (module M00016, complete in this genome)]
1) L-Aspartate => 4-Phospho-L-aspartate. ATP + L-Aspartate <=> ADP + 4-Phospho-L-aspartate (R00480, EC 2.7.2.4). Catalysed by aspartate kinase: NE857_01120.
2) 4-Phospho-L-aspartate => L-Aspartate 4-semialdehyde. L-Aspartate 4-semialdehyde + Orthophosphate + NADP+ <=> 4-Phospho-L-aspartate + NADPH + H+ (R02291, EC 1.2.1.11). Catalysed by aspartate-semialdehyde dehydrogenase: NE857_01125.
3) L-Aspartate 4-semialdehyde => (2S,4S)-4-Hydroxy-2,3,4,5-tetrahydrodipicolinate. L-Aspartate 4-semialdehyde + Pyruvate <=> (2S,4S)-4-Hydroxy-2,3,4,5-tetrahydrodipicolinate + H2O (R10147, EC 4.3.3.7). Catalysed by 4-hydroxy-tetrahydrodipicolinate synthase: NE857_01775, dapA (NE857_10310).
4) (2S,4S)-4-Hydroxy-2,3,4,5-tetrahydrodipicolinate => 2,3,4,5-Tetrahydrodipicolinate. 2,3,4,5-Tetrahydrodipicolinate + NAD+ + H2O <=> (2S,4S)-4-Hydroxy-2,3,4,5-tetrahydrodipicolinate + NADH + H+ (R04198, EC 1.17.1.8). Catalysed by 4-hydroxy-tetrahydrodipicolinate reductase: dapB (NE857_10275). Alternatively: 2,3,4,5-Tetrahydrodipicolinate + NADP+ + H2O <=> (2S,4S)-4-Hydroxy-2,3,4,5-tetrahydrodipicolinate + NADPH + H+ (R04199, EC 1.17.1.8). Catalysed by 4-hydroxy-tetrahydrodipicolinate reductase: dapB.
5) 2,3,4,5-Tetrahydrodipicolinate => N-Succinyl-2-L-amino-6-oxoheptanedioate. Succinyl-CoA + 2,3,4,5-Tetrahydrodipicolinate + H2O <=> CoA + N-Succinyl-2-L-amino-6-oxoheptanedioate (R04365, EC 2.3.1.117). Catalysed by 2,3,4,5-tetrahydropyridine-2,6-dicarboxylate N-succinyltransferase: NE857_29015.
6) N-Succinyl-2-L-amino-6-oxoheptanedioate <=> N-Succinyl-LL-2,6-diaminoheptanedioate. N-Succinyl-LL-2,6-diaminoheptanedioate + 2-Oxoglutarate <=> N-Succinyl-2-L-amino-6-oxoheptanedioate + L-Glutamate (R04475, EC 2.6.1.17). Catalysed by acetylornithine/N-succinyldiaminopimelate aminotransferase: NE857_23200; N-succinyldiaminopimelate aminotransferase: NE857_07405.
7) N-Succinyl-LL-2,6-diaminoheptanedioate => LL-2,6-Diaminoheptanedioate. N-Succinyl-LL-2,6-diaminoheptanedioate + H2O <=> Succinate + LL-2,6-Diaminoheptanedioate (R02734, EC 3.5.1.18). Catalysed by succinyl-diaminopimelate desuccinylase: dapE (NE857_29010).
8) LL-2,6-Diaminoheptanedioate <=> meso-2,6-Diaminoheptanedioate (R02735, EC 5.1.1.7). Catalysed by diaminopimelate epimerase: dapF (NE857_10460).
9) meso-2,6-Diaminoheptanedioate => L-Lysine. meso-2,6-Diaminoheptanedioate <=> L-Lysine + CO2 (R00451, EC 4.1.1.20). Catalysed by diaminopimelate decarboxylase: lysA (NE857_07840).

[Further reactions]
* 2-Oxoadipate <=> L-2-Aminoadipate. L-2-Aminoadipate + 2-Oxoglutarate <=> 2-Oxoadipate + L-Glutamate (R01939, EC 2.6.1.39). Catalysed by 2-aminoadipate transaminase: NE857_17675.
* meso-2,6-Diaminoheptanedioate => UDP-N-acetylmuramoyl-L-alanyl-gamma-D-glutamyl-meso-2,6-diaminopimelate. ATP + UDP-N-acetylmuramoyl-L-alanyl-D-glutamate + meso-2,6-Diaminoheptanedioate <=> ADP + Orthophosphate + UDP-N-acetylmuramoyl-L-alanyl-gamma-D-glutamyl-meso-2,6-diaminopimelate (R02788, EC 6.3.2.13). Catalysed by UDP-N-acetylmuramoyl-L-alanyl-D-glutamate--2,6-diaminopimelate ligase: NE857_11480, NE857_22670.
* UDP-N-acetylmuramoyl-L-alanyl-gamma-D-glutamyl-meso-2,6-diaminopimelate => UDP-N-acetylmuramoyl-L-alanyl-D-glutamyl-6-carboxy-L-lysyl-D-alanyl-D-alanine. ATP + UDP-N-acetylmuramoyl-L-alanyl-gamma-D-glutamyl-meso-2,6-diaminopimelate + D-Alanyl-D-alanine <=> ADP + Orthophosphate + UDP-N-acetylmuramoyl-L-alanyl-D-glutamyl-6-carboxy-L-lysyl-D-alanyl-D-alanine (R04617, EC 6.3.2.10). Catalysed by UDP-N-acetylmuramoyl-tripeptide--D-alanyl-D-alanine ligase: NE857_01950, NE857_11485, murF (NE857_32245).
* L-Homoserine <=> L-Aspartate 4-semialdehyde. L-Homoserine + NAD+ <=> L-Aspartate 4-semialdehyde + NADH + H+ (R01773, EC 1.1.1.3). Catalysed by homoserine dehydrogenase: NE857_07845.
* L-Homoserine <=> L-Aspartate 4-semialdehyde. L-Homoserine + NADP+ <=> L-Aspartate 4-semialdehyde + NADPH + H+ (R01775, EC 1.1.1.3). Catalysed by homoserine dehydrogenase: NE857_07845.

[Modules complete in this genome]
* Lysine biosynthesis, succinyl-DAP pathway, aspartate => lysine (M00016)
